Tricarboxylic acid cycle in Bradyrhizobium macuxiense

Class: Carbohydrate metabolism. Proteins placed by automatic annotation (unreviewed entries).

Sub-pathway: isocitrate from oxaloacetate
Step 1 of 2: citrate synthase (unknown stereospecificity) (EC 2.3.3.16); citrate (Si)-synthase (EC 2.3.3.1). Genes: AS156_09010 (A0A109JQ03), gltA (AS156_39070, A0A120FPT1), FBZ93_104570 (A0A560M6G3), FBZ93_103457 (A0A560MCV6)
  oxaloacetate + acetyl-CoA + H2O = citrate + CoA + H(+) [RHEA:16845]
Step 2 of 2: aconitate hydratase (EC 4.2.1.3); 2-methylisocitrate dehydratase (EC 4.2.1.99). Genes: AS156_02610 (A0A125QAA0), FBZ93_110284 (A0A560LDM9)
  citrate = D-threo-isocitrate [RHEA:10336]
  (2S,3R)-3-hydroxybutane-1,2,3-tricarboxylate = 2-methyl-cis-aconitate + H2O [RHEA:17941]

Sub-pathway: succinate from succinyl-CoA (ligase route)
Step 1 of 1: succinate--CoA ligase (ADP-forming) (EC 6.2.1.5); succinate--CoA ligase (GDP-forming) (EC 6.2.1.4). Genes: sucD (AS156_02550, A0A125QA99), sucD (FBZ93_110272, A0A560LDM3)
  succinate + ATP + CoA = succinyl-CoA + ADP + phosphate [RHEA:17661]
  GTP + succinate + CoA = succinyl-CoA + GDP + phosphate [RHEA:22120]
Step 1 of 1: succinate--CoA ligase (ADP-forming) (EC 6.2.1.5); succinate--CoA ligase (GDP-forming) (EC 6.2.1.4); malate--CoA ligase (EC 6.2.1.9). Genes: sucC (AS156_02560, A0A109K304), sucC (FBZ93_110274, A0A560LDL8)
  succinate + ATP + CoA = succinyl-CoA + ADP + phosphate [RHEA:17661]
  GTP + succinate + CoA = succinyl-CoA + GDP + phosphate [RHEA:22120]
  (S)-malate + ATP + CoA = (S)-malyl-CoA + ADP + phosphate [RHEA:26193]

Sub-pathway: fumarate from succinate (eukaryal route)
Step 1 of 1: succinate dehydrogenase (EC 1.3.5.1). Genes: AS156_02860 (A0A109K393), AS156_02855 (A0A125QAA6), FBZ93_10412 (A0A560LZ78), FBZ93_10413 (A0A560LZ79)
  a quinone + succinate = fumarate + a quinol [RHEA:40523]

Sub-pathway: (S)-malate from fumarate
Step 1 of 1: fumarate hydratase (EC 4.2.1.2). Genes: fumC (AS156_26840, A0A109K590), fumC (FBZ93_11291, A0A560L926)
  (S)-malate = fumarate + H2O [RHEA:12460]

Not placed at a step:
Other members. Genes: AS156_12545 (A0A109JM61), AS156_09015 (A0A109JQH4), AS156_02850 (A0A109K3B6), FBZ93_11776 (A0A560L0A6), FBZ93_104571 (A0A560M0T5), FBZ93_10411 (A0A560M4Z2)
